One subsystem of EMBL GEMs Nocardia inohanensis NBRC 100128, a genome-scale metabolic model of Nocardia inohanensis NBRC 100128: 4 reactions and 2 genes.
The model file names no subsystems; reactions are grouped by the subsystem or pathway that their identifiers have in BiGG, VMH, KEGG or MetaCyc, so a group may be only a fragment of its pathway.

reaction | equation | compartment | EC | gene rule | PMID
Dihydroxy acid dehydratase  2 3 dihydroxy 3 methylpentanoate | (R)-2,3-Dihydroxy-3-methylpentanoate -> H2O + R 2 Oxo 3 methylpentanoate | cytosol | - | - | -
Isoleucine dehydrogenase | H2O + L-Isoleucine + Nicotinamide adenine dinucleotide <-> H+ + Nicotinamide adenine dinucleotide - reduced + Ammonium + R 2 Oxo 3 methylpentanoate | cytosol | 1.4.1.20, 1.4.1.9 | WP_067828464.1 | -
L methionine R oxide reductase  trdrd | Reduced thioredoxin + L methionine R oxide -> H2O + L-Methionine + Oxidized thioredoxin | cytosol | - | WP_067821592.1 | -
L methionine R oxide  H2O2 | Hydrogen peroxide + L-Methionine -> H2O + L methionine R oxide | cytosol | - | WP_067821592.1 | -

Subsystem: Amino acids and related molecules